D-ribose degradation in Halosaccharopolyspora lacisalsi

Class: Carbohydrate metabolism. Proteins placed by automatic annotation (unreviewed entries).

Sub-pathway: D-ribose 5-phosphate from beta-D-ribopyranose
Step 2 of 2: ribokinase (EC 2.7.1.15). Genes: rbsK (FHX42_000469, A0A839DQ84)
  D-ribose + ATP = D-ribose 5-phosphate + ADP + H(+) [RHEA:13697]
